# Type I diabetes mellitus - Symphalangus syndactylus (siamang)
KEGG pathway ssyn04940
Organism: Symphalangus syndactylus (siamang) (Eukaryotes > Animals > Mammals > Primates)
The steps and any description are KEGG's general ones. This genome's genes are matched to them by orthology.
Class: Human Diseases > Endocrine and metabolic disease

[Interactions and regulation (reference wiring, genes placed by orthology)]
  CD80/CD86 activates CD28.
  129472866 [MHC2] group (129472866 [MHC2], 129472868 [MHC2], 129472884 [MHC2], 129472885 [MHC2], 129472887 [MHC2], 129472888 [MHC2], 129473012 [MHC2], 129473013 [MHC2], 129473271 [MHC2], 129473394 [MHC2], 129473399 [MHC2], 129473414 [MHC2], 129473425 [MHC2], 134735693 [MHC2]) activates 129490631 [TRAV]/129485459 [TRBV]/129485462 [TRBV].
  129473036 [MHC1] group (129473036 [MHC1], 129473817 [MHC1], 129473821 [MHC1], 129473822 [MHC1], 129473824 [MHC1], 129473827 [MHC1]) activates 129490631 [TRAV]/129485459 [TRBV]/129485462 [TRBV].

[Genes]
  CPE (129481214): carboxypeptidase E [K01294; EC 3.4.17.10]
  129489283: granzyme B [K01353; EC 3.4.21.79]
  GAD2 (129480745): glutamate decarboxylase [K01580; EC 4.1.1.15]
  GAD1 (129488033): glutamate decarboxylase [K01580; EC 4.1.1.15]
  TNF (129473430): tumor necrosis factor superfamily, member 2 [K03156]
  129465060: chaperonin GroEL [K04077; EC 5.6.1.7]
  HSPD1 (129488234): chaperonin GroEL [K04077; EC 5.6.1.7]
  IL1A (129462036): interleukin 1 alpha [K04383]
  FASLG (134734793): tumor necrosis factor ligand superfamily member 6 [K04389]
  IL1B (129462037): interleukin 1 beta [K04519]
  IFNG (129459762): interferon gamma [K04687]
  IL12A (134732931): interleukin 12A [K05406]
  CD80 (129471544): CD80 antigen [K05412]
  CD86 (129471723): CD86 antigen [K05413]
  IL12B (129486083): interleukin 12B [K05425]
  IL2 (129480656): interleukin 2 [K05429]
  LTA (129472945): lymphotoxin alpha (TNF superfamily, member 1) [K05468]
  CD28 (129488316): CD28 antigen [K06470]
  129473036: MHC class I antigen [K06751]
  129473817: MHC class I antigen [K06751]
  129473821: MHC class I antigen [K06751]
  129473822: MHC class I antigen [K06751]
  129473824: MHC class I antigen [K06751]
  129473827: MHC class I antigen [K06751]
  129472866: MHC class II antigen [K06752]
  129472868: MHC class II antigen [K06752]
  129472884: MHC class II antigen [K06752]
  129472885: MHC class II antigen [K06752]
  129472887: MHC class II antigen [K06752]
  129472888: MHC class II antigen [K06752]
  129473012: MHC class II antigen [K06752]
  129473013: MHC class II antigen [K06752]
  129473271: MHC class II antigen [K06752]
  129473394: MHC class II antigen [K06752]
  129473399: MHC class II antigen [K06752]
  129473414: MHC class II antigen [K06752]
  129473425: MHC class II antigen [K06752]
  134735693: MHC class II antigen [K06752]
  PTPRN2 (129476894): receptor-type tyrosine-protein phosphatase N [K07817; EC 3.1.3.48]
  PTPRN (129488467): receptor-type tyrosine-protein phosphatase N [K07817; EC 3.1.3.48]
  PRF1 (129480614): perforin 1 [K07818]
  129490631: T cell receptor alpha chain V region [K10784]
  129485459: T-cell receptor beta chain V region [K10785]
  129485462: T-cell receptor beta chain V region [K10785]
  ICA1 (129479461): islet cell auto antigen 1 [K19863]
